Organism: Halomonas chromatireducens. Proteins placed by automatic annotation (unreviewed entries).

Member: pyruvate, water dikinase (EC 2.7.9.2). Genes: ppsA (LOKO_02017, A0A109ULV8)
  pyruvate + ATP + H2O = phosphoenolpyruvate + AMP + phosphate + 2 H(+) [RHEA:11364]
Member: glucose-6-phosphate isomerase (EC 5.3.1.9). Genes: pgi_1 (LOKO_00784, A0A0X8HC42), pgi_2 (LOKO_03485, A0A0X8HH69)
  alpha-D-glucose 6-phosphate = beta-D-fructose 6-phosphate [RHEA:11816]
Member: triose-phosphate isomerase (EC 5.3.1.1). Genes: tpiA (LOKO_03424, A0A0X8HH38)
  D-glyceraldehyde 3-phosphate = dihydroxyacetone phosphate [RHEA:18585]
Member: phosphoenolpyruvate carboxykinase (ATP) (EC 4.1.1.49). Genes: pckA (LOKO_00759, A0A109UL27)
  oxaloacetate + ATP = phosphoenolpyruvate + ADP + CO2 [RHEA:18617]

Pathway: gluconeogenesis (carbohydrate biosynthesis) in Halomonas chromatireducens.
